Methylglyoxal degradation in Stenotrophomonas maltophilia K279a

Class: Secondary metabolite metabolism. Proteins placed by automatic annotation (unreviewed entries).

Other members. Genes: Smlt4096 (B2FHX3)
